One subsystem of AGORA2 Staphylococcus xylosus DMB3 Bh1, a genome-scale metabolic model of Staphylococcus xylosus DMB3 Bh1, version 2.01: 12 reactions and 8 genes.

1. NAD Kinase, EC 2.7.1.23
   ATP + NAD+ -> ADP + H+ + NADP+  (cytosol)
   Genes: g.245259.CDS.1584

2. NAD kinase (dTTP), EC 2.7.1.23
   dTTP + NAD+ -> dTDP + H+ + NADP+  (cytosol)
   Genes: g.245259.CDS.1584

3. nicotinamide-nucleotide adenylyltransferase, EC 2.7.7.1, 2.7.7.18
   ATP + H+ + NMN -> NAD+ + Diphosphate  (cytosol)
   Genes: g.245259.CDS.1466

4. NMN phosphatase, EC 3.1.3.2
   ADP + H+ + NMN -> ATP + N-Ribosylnicotinamide  (cytosol)
   Genes: g.245259.CDS.1600

5. Purine-Nucleoside Phosphorylase, EC 2.4.2.-, 2.4.2.1
   phosphate + N-Ribosylnicotinamide <-> H+ + Nicotinamide + alpha-D-Ribose 1-phosphate  (cytosol)
   Genes: g.245259.CDS.20

6. nicotinamidase, EC 3.5.1.19
   H2O + Nicotinamide -> Nicotinate + Ammonium  (cytosol)
   Genes: g.245259.CDS.131

7. NAPRTase, EC 2.4.2.11
   H+ + Nicotinate + 5-Phospho-alpha-D-ribose 1-diphosphate -> Nicotinate D-ribonucleotide + Diphosphate  (cytosol)
   Genes: g.245259.CDS.528

8. Nicotinate-Nucleotide Adenylyltransferase, EC 2.7.7.1, 2.7.7.18
   ATP + H+ + Nicotinate D-ribonucleotide -> Deamino-NAD+ + Diphosphate  (cytosol)
   Genes: g.245259.CDS.1466 or g.245259.CDS.1466

9. NAD synthase (nh3), EC 6.3.1.5, 6.3.5.1
   ATP + Deamino-NAD+ + Ammonium -> AMP + H+ + NAD+ + Diphosphate  (cytosol)
   Genes: g.245259.CDS.928

10. Nicotinate-nucleotide dimethylbenzimidazole phosphoribosyltransferase, EC 2.4.2.21
   5,6-Dimethylbenzimidazole + Nicotinate D-ribonucleotide -> N1-(5-Phospho-alpha-D-ribosyl)-5,6-dimethylbenzimidazole + H+ + Nicotinate  (cytosol)

11. nucleotide phosphatase, EC 2.4.2.1
   H+ + Nicotinate + alpha-D-Ribose 1-phosphate <-> Nicotinate D-ribonucleoside + phosphate  (cytosol)
   Genes: g.245259.CDS.20

12. Nicotinate-Nucleotide Diphosphorylase (Carboxylating), EC 2.4.2.19
   2 H+ + 5-Phospho-alpha-D-ribose 1-diphosphate + quinolinate(2-) -> CO2 + Nicotinate D-ribonucleotide + Diphosphate  (cytosol)
   Genes: g.245259.CDS.2240

Genes: g.245259.CDS.1584, g.245259.CDS.928, g.245259.CDS.528, g.245259.CDS.1466, g.245259.CDS.1600, g.245259.CDS.131, g.245259.CDS.2240, g.245259.CDS.20

Subsystem: NAD metabolism